superpathway of polyamine biosynthesis II

Organism: Linum usitatissimum
Source: FlaxCyc enzyme list, placed on PMN pathways by enzyme name (computationally predicted pathway/genome database)

Identifier: POLYAMINSYN3-PWY
Synonyms: polyamn
Pathway class: Amide, Amidine, Amine, and Polyamine Biosynthesis
Sub-pathways: spermidine biosynthesis I; putrescine biosynthesis III; putrescine biosynthesis II
Evidence in the reference record: computational

Summary (from the reference record of this pathway):
The polyamines (the most common of which are putrescine, spermidine, and spermine) are a group of positively charged organic polycations that are involved in many biological processes, including binding to nucleic acids, stabilizing membranes, and stimulating several enzymes [PMID 3157043, 4873311, 1409623, 2185470]. While it is clear that polyamines are essential for normal cell growth, we still do not fully understand their specific molecular functions in vivo [PMID 3157043]. putrescine and spermidine are found in all life forms, and spermine is found mostly in eukaryotes. In plants, the biosynthesis of polyamines proceeds through N-carbamoylputrescine. The enzyme involved in reaction from N-carbamoylputrescine to putrescine has recently been described [PMID 12435743].

Reactions in order:
[putrescine biosynthesis II]
1. L-arginine + H+ => agmatine + CO2 (EC 4.1.1.19; ARGDECARBOX-RXN; location: periplasm (sensu Gram-negative Bacteria), cytosol)
   enzyme: arginine decarboxylase, biosynthetic, encoded by LUS10029579.G, LUS10031079.G, LUS10035463.G, LUS10035464.G
2. H2O + agmatine => ammonium + N-carbamoylputrescine (EC 3.5.3.12; AGMATINE-DEIMINASE-RXN)
   enzyme: agmatine deaminase, encoded by LUS10028216.G, LUS10042920.G
3. 2 H+ + N-carbamoylputrescine + H2O => putrescine + CO2 + ammonium (EC 3.5.1.53; N-CARBAMOYLPUTRESCINE-AMIDASE-RXN)
   enzyme: N-carbamoylputrescine amidohydrolase, encoded by LUS10004862.G, LUS10020627.G
[putrescine biosynthesis III]
4. H2O + L-arginine => urea + L-ornithine (EC 3.5.3.1; ARGINASE-RXN)
   enzyme: arginase, encoded by LUS10030288.G, LUS10000795.G
5. L-ornithine + H+ => putrescine + CO2 (EC 4.1.1.17; ORNDECARBOX-RXN)
   enzyme: ornithine decarboxylase, encoded by LUS10004154.G, LUS10005629.G
[spermidine biosynthesis I]
6. S-adenosyl-L-methionine + H+ => S-adenosyl 3-(methylsulfanyl)propylamine + CO2 (EC 4.1.1.50; SAMDECARB-RXN)
   enzyme: S-adenosylmethionine decarboxylase, encoded by LUS10034412.G, LUS10019146.G, LUS10021951.G, LUS10040973.G, LUS10041241.G, LUS10000156.G, LUS10031919.G, LUS10035083.G
7. putrescine + S-adenosyl 3-(methylsulfanyl)propylamine => H+ + spermidine + S-methyl-5'-thioadenosine (EC 2.5.1.16; SPERMIDINESYN-RXN)
   enzyme: spermidine synthase, encoded by LUS10039416.G, LUS10030861.G, LUS10030629.G, LUS10040649.G, LUS10018259.G, LUS10012996.G, LUS10029169.G
8. spermidine + S-adenosyl 3-(methylsulfanyl)propylamine => H+ + spermine + S-methyl-5'-thioadenosine (EC 2.5.1.22; SPERMINE-SYNTHASE-RXN)
   enzyme: spermine synthase, encoded by LUS10019016.G, LUS10003398.G

Genes (29): LUS10029579.G, LUS10031079.G, LUS10035463.G, LUS10035464.G, LUS10028216.G, LUS10042920.G, LUS10004862.G, LUS10020627.G, LUS10030288.G, LUS10000795.G, LUS10004154.G, LUS10005629.G, LUS10034412.G, LUS10019146.G, LUS10021951.G, LUS10040973.G, LUS10041241.G, LUS10000156.G, LUS10031919.G, LUS10035083.G, LUS10039416.G, LUS10030861.G, LUS10030629.G, LUS10040649.G, LUS10018259.G, LUS10012996.G, LUS10029169.G, LUS10019016.G, LUS10003398.G
